L-methionine biosynthesis via de novo pathway in Natronobacterium texcoconense

Class: Amino-acid biosynthesis. Proteins placed by automatic annotation (unreviewed entries).

Sub-pathway: L-homoserine from L-aspartate
Step 1 of 3: aspartate kinase (EC 2.7.2.4). Genes: SAMN04489842_3137 (A0A1H1HY47)
  L-aspartate + ATP = 4-phospho-L-aspartate + ADP [RHEA:23776]

Sub-pathway: O-acetyl-L-homoserine from L-homoserine
Step 1 of 1: homoserine O-acetyltransferase (EC 2.3.1.31). Genes: metXA (SAMN04489842_3968, A0A1H1J0K7)
  L-homoserine + acetyl-CoA = O-acetyl-L-homoserine + CoA [RHEA:13701]

Not placed at a step:
Other members. Genes: SAMN04489842_0519 (A0A1H1A165), metE (SAMN04489842_2500, A0A1H1GM90)
